coenzyme A biosynthesis I (prokaryotic)

Organism: Arabidopsis thaliana Ler
Source: LerCyc enzyme list, placed on PMN pathways by enzyme name (computationally predicted pathway/genome database)

Identifier: COA-PWY
Synonyms: CoA biosynthesis
Pathway class: Coenzyme A Biosynthesis
Linked pathways: (R)-4'-phosphopantothenate -> phosphopantothenate biosynthesis I; 3'-dephospho-CoA -> citrate lyase activation
Evidence in the reference record: experimental

Summary (from the reference record of this pathway):
General background: Coenzyme A (CoA) is a cofactor of ubiquitous occurrence in plants, bacteria and animals needed in a large number of enzymatic reactions central to intermediary metabolism, including the oxidation of fatty acids, carbohydrates, and amino acids. Coenzyme A is the common acyl carrier in prokaryotic and eukaryotic cells required for a multitude of reactions for both biosynthetic and degradative pathways amongst others forming derivatives that are key intermediates in energy metabolism [PMID 16415216]. The biosynthesis of CoA is of equal importance with regard to its recognition as a target for antibacterial drug discovery and to the association of human neurodegenerative disorder with mutations in pantothenate kinase [PMID 15893380]. About the pathway: The biosynthesis of CoA is carried out from pantothenate in five enzymatic steps. All of the enzymes involved have been recently identified in Arabidopsis thaliana and the metabolic sequence confirmed in vitro by combining the recombinant enzymes [PMID 12860978]. Pantothenate kinase, the enzyme catalyzing the first step, phosphorylates 4'-phosphopantothenate to 4'-phosphopantothenate followed by the addition of cysteine resulting in the formation of (R)-4'-phospho-N-pantothenoylcysteine (PPC). PPC is decarboxylated in the next reaction to 4'-phosphopantetheine and then in two successive reactions converted to CoA by the enzymatic action of 4'-phosphopantetheine adenylyltransferase and dephospho-CoA kinase [PMID 12860978] [PMID 12614618]. The reactions in the biosynthetic route towards CoA parallel the reaction sequence obtained in bacteria but differ regarding the functionality of the involved enzymes. In plants every step is catalyzed by single monofunctional enzymes, whereas in bacteria and mammals bifunctional enzymes are employed [PMID 16415216].

Steps:
1. (R)-4'-phosphopantothenate + L-cysteine + CTP => (R)-4'-phosphopantothenoyl-L-cysteine + diphosphate + CMP + H+ (EC 6.3.2.5; P-PANTOCYSLIG-RXN)
   enzyme: phosphopantothenoylcysteine synthetase, encoded by GENE-AXX17_AT5G01190, GENE-AXX17_AT5G01180, GENE-AXX17_AT1G12760
2. H+ + (R)-4'-phosphopantothenoyl-L-cysteine => 4'-phosphopantetheine + CO2 (EC 4.1.1.36; P-PANTOCYSDECARB-RXN)
   enzyme: 4'-phosphopantothenoylcysteine decarboxylase, encoded by GENE-AXX17_AT3G19080, GENE-AXX17_AT1G42720
3. H+ + 4'-phosphopantetheine + ATP => 3'-dephospho-CoA + diphosphate (EC 2.7.7.3; PANTEPADENYLYLTRAN-RXN)
   enzyme: pantetheine-phosphate adenylyltransferase, encoded by GENE-AXX17_AT2G13600
4. 3'-dephospho-CoA + ATP => coenzyme A + ADP + H+ (EC 2.7.1.24; DEPHOSPHOCOAKIN-RXN)
   enzyme: dephospho-CoA kinase, encoded by GENE-AXX17_AT2G23480

Genes (7): GENE-AXX17_AT5G01190, GENE-AXX17_AT5G01180, GENE-AXX17_AT1G12760, GENE-AXX17_AT3G19080, GENE-AXX17_AT1G42720, GENE-AXX17_AT2G13600, GENE-AXX17_AT2G23480
